Protein glycosylation in Dissulfurirhabdus thermomarina

Class: Protein modification. Proteins placed by automatic annotation (unreviewed entries).

Other members. Genes: G3N55_04850 (A0A6N9TR08)
